Multi-process regulation > G-protein-dependent signalling > heterotrimeric G-protein complex > component gamma
Trochodendron aralioides, MapMan bin assignment (PLAZA 5.0)

Identifier: 27.9.2.4
Parent bin: Multi-process regulation > G-protein-dependent signalling > heterotrimeric G-protein complex

Genes assigned to this bin (5):
- TAR365G0078
- TAR365G0484
- TAR549G0004
- TAR624G1266
- TAR362G0818
